Organism: Homo sapiens
Evidence: text mining, prediction, high-throughput screens or automatic expansion of pathway diagrams; not curated as such by hand

Text-mined or predicted regulation:
- Transcription factors without a cited paper, each regulates transcription of [this gene product]: ATF3, ELF1, MAX, NFE2, SIN3A, USF1, USF2 [ENCODE-proximal]; CEBPA, E2F1, ESR1, ETS1, FOS, SPI1, STAT1, TFAP2C [PAZAR, DoRothEA confidence D]; CTCF [ARACNe-GTEx, PAZAR, DoRothEA confidence D]

Target: WASHC2C
Identifier: Q9Y4E1
Protein name: WASH complex subunit 2C